One subsystem of EMBL GEMs Pedobacter insulae DSM 18684, a genome-scale metabolic model of Pedobacter insulae DSM 18684: 8 reactions and 7 genes.
The model file names no subsystems; reactions are grouped by the subsystem or pathway that their identifiers have in BiGG, VMH, KEGG or MetaCyc, so a group may be only a fragment of its pathway.

reaction | equation | compartment | EC | gene rule | PMID
Agmatine deaminase | Agmatine + H2O -> H+ + Ammonium + N-Carbamoylputrescine | cytosol | 3.5.3.12 | WP_090992860.1 | -
N-carbamoylputrescine amidohydrolase | 2 H+ + 2 H2O + N-Carbamoylputrescine -> Bicarbonate + Ammonium + Putrescine | cytosol | - | WP_090992969.1 | -
Allantoinase | Allantoin + H2O -> Allantoate + H+ | cytosol | 3.5.2.5 | WP_090991576.1 or WP_090992656.1 or WP_090993148.1 | -
GLYCL 2 | CO2 + 5,10-Methylenetetrahydrofolate + Nicotinamide adenine dinucleotide - reduced + Ammonium -> Glycine + Nicotinamide adenine dinucleotide + 5,6,7,8-Tetrahydrofolate | cytosol | 2.1.2.10 | WP_090991899.1 | -
Carboxylic acid dissociation | CO2 + H2O <-> Carbonic acid | cytosol | - | WP_090992891.1 | -
Nitrite Reductase (Ubiquinole-8, periplasm) | 3 Ubiquinol-8 [cytosol] + 2 H+ [periplasm] + Nitrite [periplasm] -> 3 Ubiquinone-8 [cytosol] + 2 H2O [periplasm] + Ammonium [periplasm] | several | - | - | -
Nitrite Reductase (Menaquinole-8, periplasm) | 3 Menaquinol 8 [cytosol] + 2 H+ [periplasm] + Nitrite [periplasm] -> 3 Menaquinone 8 [cytosol] + 2 H2O [periplasm] + Ammonium [periplasm] | several | - | - | -
Ureidoglycolate hydrolase | 2 H+ + H2O + (-)-Ureidoglycolate -> CO2 + Glyoxylate + 2 Ammonium | cytosol | 3.5.3.19 | - | -

Subsystem: Nitrogen metabolism